D-alanine biosynthesis in Kibdelosporangium phytohabitans

Class: Amino-acid biosynthesis. Proteins placed by automatic annotation (unreviewed entries).

Sub-pathway: D-alanine from L-alanine
Step 1 of 1: alanine racemase (EC 5.1.1.1). Genes: AOZ06_49375 (A0A0N9I1L8)
  L-alanine = D-alanine [RHEA:20249]
